Isopentenyl diphosphate biosynthesis via DXP pathway in Pedobacter xixiisoli

Class: Isoprenoid biosynthesis. Proteins placed by automatic annotation (unreviewed entries).

Sub-pathway: isopentenyl diphosphate from 1-deoxy-D-xylulose 5-phosphate
Step 1 of 6: 1-deoxy-D-xylulose-5-phosphate reductoisomerase (EC 1.1.1.267). Genes: dxr (SAMN06297358_1406, A0A285ZWS4)
  2-C-methyl-D-erythritol 4-phosphate + NADP(+) = 1-deoxy-D-xylulose 5-phosphate + NADPH + H(+) [RHEA:13717]
Step 2 of 6: 2-C-methyl-D-erythritol 4-phosphate cytidylyltransferase (EC 2.7.7.60). Genes: ispD (SAMN06297358_0591, A0A285ZRL7)
  2-C-methyl-D-erythritol 4-phosphate + CTP + H(+) = 4-CDP-2-C-methyl-D-erythritol + diphosphate [RHEA:13429]
Step 3 of 6: 4-(cytidine 5'-diphospho)-2-C-methyl-D-erythritol kinase (EC 2.7.1.148). Genes: ispE (SAMN06297358_1687, A0A285ZYE0)
  4-CDP-2-C-methyl-D-erythritol + ATP = 4-CDP-2-C-methyl-D-erythritol 2-phosphate + ADP + H(+) [RHEA:18437]
Step 4 of 6: 2-C-methyl-D-erythritol 2,4-cyclodiphosphate synthase (EC 4.6.1.12). Genes: ispF (SAMN06297358_3865, A0A286AE27)
  4-CDP-2-C-methyl-D-erythritol 2-phosphate = 2-C-methyl-D-erythritol 2,4-cyclic diphosphate + CMP [RHEA:23864]
Step 5 of 6: (E)-4-hydroxy-3-methylbut-2-enyl-diphosphate synthase (flavodoxin) (EC 1.17.7.3); (E)-4-hydroxy-3-methylbut-2-enyl-diphosphate synthase (ferredoxin) (EC 1.17.7.1). Genes: ispG (SAMN06297358_3172, A0A286AA23)
  (2E)-4-hydroxy-3-methylbut-2-enyl diphosphate + oxidized [flavodoxin] + H2O + 2 H(+) = 2-C-methyl-D-erythritol 2,4-cyclic diphosphate + reduced [flavodoxin] [RHEA:43604]
  (2E)-4-hydroxy-3-methylbut-2-enyl diphosphate + 2 oxidized [2Fe-2S]-[ferredoxin] + H2O = 2-C-methyl-D-erythritol 2,4-cyclic diphosphate + 2 reduced [2Fe-2S]-[ferredoxin] + H(+) [RHEA:26119]
Step 6 of 6: 4-hydroxy-3-methylbut-2-enyl diphosphate reductase (EC 1.17.7.4). Genes: ispH (SAMN06297358_4269, A0A286AF60)
  isopentenyl diphosphate + 2 oxidized [2Fe-2S]-[ferredoxin] + H2O = (2E)-4-hydroxy-3-methylbut-2-enyl diphosphate + 2 reduced [2Fe-2S]-[ferredoxin] + 2 H(+) [RHEA:24488]
  dimethylallyl diphosphate + 2 oxidized [2Fe-2S]-[ferredoxin] + H2O = (2E)-4-hydroxy-3-methylbut-2-enyl diphosphate + 2 reduced [2Fe-2S]-[ferredoxin] + 2 H(+) [RHEA:24825]
